ecModel_batch_improved (Yeast-Species-GEMs, ec_Lachancea_fermentati_GEM): Reactions with no subsystem (part 18 of 18)
Organism: Lachancea fermentati
3516 reactions and 670 genes.

reaction | equation | compartment | EC | gene rule | PMID
Fatty aldehyde dehydrogenase HFD1 (EC 1.2.1.3) | H2O + trans-3-Chloroallyl aldehyde → 2 H+ + trans-3-Chloroacrylic acid | cytoplasm | 1.2.1.3 | A0A1G4M9Y4_LACFM | -
Fatty aldehyde dehydrogenase HFD1 (EC 1.2.1.3) (reversible) | 2 H+ + trans-3-Chloroacrylic acid → H2O + trans-3-Chloroallyl aldehyde | cytoplasm | 1.2.1.3 | A0A1G4M9Y4_LACFM | -
Fatty aldehyde dehydrogenase HFD1 (EC 1.2.1.3) | H2O + cis-3-Chloroallyl aldehyde → 2 H+ + cis-3-Chloroacrylic acid | cytoplasm | 1.2.1.3 | A0A1G4M9Y4_LACFM | -
Fatty aldehyde dehydrogenase HFD1 (EC 1.2.1.3) (reversible) | 2 H+ + cis-3-Chloroacrylic acid → H2O + cis-3-Chloroallyl aldehyde | cytoplasm | 1.2.1.3 | A0A1G4M9Y4_LACFM | -
Chloroacetaldehyde:NAD+ oxidoreductase | H2O + NAD + Chloroacetaldehyde → H+ + NADH + Chloroacetic acid | cytoplasm | 1.2.1.3 | A0A1G4M9Y4_LACFM | -
Chloroacetaldehyde:NAD+ oxidoreductase (reversible) | H+ + NADH + Chloroacetic acid → H2O + NAD + Chloroacetaldehyde | cytoplasm | 1.2.1.3 | A0A1G4M9Y4_LACFM | -
Aldehyde:NAD+ oxidoreductase | H2O + NAD + Perillyl aldehyde → H+ + NADH + Perillic acid | cytoplasm | 1.2.1.3 | A0A1G4M9Y4_LACFM | -
Aldehyde:NAD+ oxidoreductase (reversible) | H+ + NADH + Perillic acid → H2O + NAD + Perillyl aldehyde | cytoplasm | 1.2.1.3 | A0A1G4M9Y4_LACFM | -
farnesal:NAD+ oxidoreductase | H2O + NAD + 2-trans,6-trans-Farnesal → H+ + NADH + Farnesoic acid | cytoplasm | 1.2.1.3 | A0A1G4M9Y4_LACFM | -
farnesal:NAD+ oxidoreductase (reversible) | H+ + NADH + Farnesoic acid → H2O + NAD + 2-trans,6-trans-Farnesal | cytoplasm | 1.2.1.3 | A0A1G4M9Y4_LACFM | -
Magnesium transporter MRS2, mitochondrial (RNA-splicing protein MRS2) | Mg(2+) [cytoplasm] → Mg(2+) [mitochondrion] | several | - | A0A1G4MCA5_LACFM or A0A1G4MI35_LACFM | -
Magnesium transporter MRS2, mitochondrial (RNA-splicing protein MRS2) (reversible) | Mg(2+) [mitochondrion] → Mg(2+) [cytoplasm] | several | - | A0A1G4MCA5_LACFM or A0A1G4MI35_LACFM | -
Mg(2+) transport (reversible) | H+ [cytoplasm] + Mg(2+) [cytoplasm] → H+ [extracellular] + Mg(2+) [extracellular] | several | - | A0A1G4M8R7_LACFM or A0A1G4MIR7_LACFM or A0A1G4MGP2_LACFM or A0A1G4MCW1_LACFM or A0A1G4MHF7_LACFM or A0A1G4M725_LACFM | -
Mg(2+) transport | H+ [extracellular] + Mg(2+) [extracellular] → H+ [cytoplasm] + Mg(2+) [cytoplasm] | several | - | A0A1G4M8R7_LACFM or A0A1G4MIR7_LACFM or A0A1G4MGP2_LACFM or A0A1G4MCW1_LACFM or A0A1G4MHF7_LACFM or A0A1G4M725_LACFM | -
[1,4-(N-Acetyl-beta-D-glucosaminyl)]n glycanohydrolase | chitin + H2O → N-Acetyl-D-glucosamine | cytoplasm | 3.2.1.14 | A0A1G4MEE9_LACFM or A0A1G4M9Q8_LACFM | -
[1,4-(N-Acetyl-beta-D-glucosaminyl)]n glycanohydrolase (reversible) | N-Acetyl-D-glucosamine → chitin + H2O | cytoplasm | 3.2.1.14 | A0A1G4MEE9_LACFM or A0A1G4M9Q8_LACFM | -
Copper-transporting ATPase (EC 3.6.3.54) (Cu(2+)-ATPase) | ATP [cytoplasm] + H2O [cytoplasm] + Cu2(+) [cytoplasm] → ADP [cytoplasm] + H+ [cytoplasm] + phosphate [cytoplasm] + Cu2(+) [Golgi] | several | 3.6.3.54 | A0A1G4MET6_LACFM | -
glycerol 2-phosphate(2-) transport | glycerol 2-phosphate(2-) [extracellular] → glycerol 2-phosphate(2-) [cytoplasm] | several | - | - | -
Glycerol-2-phosphate phosphohydrolase | H2O + glycerol 2-phosphate(2-) → glycerol + phosphate | cytoplasm | 3.1.3.19 | - | -
glycerol 2-phosphate(2-) transport (reversible) | glycerol 2-phosphate(2-) [cytoplasm] → glycerol 2-phosphate(2-) [extracellular] | several | - | - | -
L-Threonine phosphate transport in via proton symport | H+ [extracellular] + O-phospho-L-threonine [extracellular] → H+ [cytoplasm] + O-phospho-L-threonine [cytoplasm] | several | - | - | -
acid phosphatase / phosphotransferase | H2O + O-phospho-L-threonine → L-threonine + phosphate | cytoplasm | 3.1.3.- | - | -
L-Threonine phosphate transport in via proton symport (reversible) | H+ [cytoplasm] + O-phospho-L-threonine [cytoplasm] → H+ [extracellular] + O-phospho-L-threonine [extracellular] | several | - | - | -
alkaline phosphatase | H2O + guanosine 2'-monophosphate → guanosine + phosphate | cytoplasm | 3.1.3.- | - | -
Guanosine transport via proton symport | H+ [extracellular] + guanosine 2'-monophosphate [extracellular] → H+ [cytoplasm] + guanosine 2'-monophosphate [cytoplasm] | several | - | - | -
Guanosine transport via proton symport (reversible) | H+ [cytoplasm] + guanosine 2'-monophosphate [cytoplasm] → H+ [extracellular] + guanosine 2'-monophosphate [extracellular] | several | - | - | -
Guanosine 3'-phosphate phosphohydrolase | H2O + 3'-GMP → guanosine + phosphate | cytoplasm | 3.1.3.6 | - | -
Guanosine transport via proton symport(for 3'-GMP) | H+ [extracellular] + 3'-GMP [extracellular] → H+ [cytoplasm] + 3'-GMP [cytoplasm] | several | - | - | -
Guanosine transport via proton symport(for 3'-GMP) (reversible) | H+ [cytoplasm] + 3'-GMP [cytoplasm] → H+ [extracellular] + 3'-GMP [extracellular] | several | - | - | -
2-Phosphoglycolate transport in/out via proton symport | H+ [extracellular] + 2-phosphoglycolate [extracellular] → H+ [cytoplasm] + 2-phosphoglycolate [cytoplasm] | several | - | - | -
2-Phosphoglycolate transport in/out via proton symport (reversible) | H+ [cytoplasm] + 2-phosphoglycolate [cytoplasm] → H+ [extracellular] + 2-phosphoglycolate [extracellular] | several | - | - | -
alkaline phosphatase | H2O + cysteamine S-phosphate → phosphate + cysteamine | cytoplasm | 3.1.3.- | - | -
Cysteamine:oxygen oxidoreductase | oxygen + cysteamine → H+ + hypotaurine | cytoplasm | 1.13.11.19 | - | -
hypotaurine:NAD+ oxidoreductase | H2O + NAD + hypotaurine → H+ + NADH + taurine | cytoplasm | 1.8.1.3 | - | -
Cysteamine transport via proton antiport (reversible) | H+ [cytoplasm] + cysteamine [cytoplasm] → H+ [extracellular] + cysteamine [extracellular] | several | - | - | -
Cysteamine transport via proton antiport | H+ [extracellular] + cysteamine [extracellular] → H+ [cytoplasm] + cysteamine [cytoplasm] | several | - | - | -
cysteamine S-phosphate transport via proton symport | cysteamine S-phosphate [extracellular] → cysteamine S-phosphate [cytoplasm] | several | - | - | -
cysteamine S-phosphate transport via proton symport (reversible) | cysteamine S-phosphate [cytoplasm] → cysteamine S-phosphate [extracellular] | several | - | - | -
alkaline phosphatase | H2O + uridine 2'-phosphate → phosphate + uridine | cytoplasm | 3.1.3.- | - | -
Uridine 2'-phosphate transport in via proton symport | H+ [extracellular] + uridine 2'-phosphate [extracellular] → H+ [cytoplasm] + uridine 2'-phosphate [cytoplasm] | several | - | - | -
Uridine 2'-phosphate transport in via proton symport (reversible) | H+ [cytoplasm] + uridine 2'-phosphate [cytoplasm] → H+ [extracellular] + uridine 2'-phosphate [extracellular] | several | - | - | -
Uridine 3'-monophosphate phosphohydrolase | H2O + 3'-UMP → phosphate + uridine | cytoplasm | 3.1.3.6 | - | -
3'-UMP transport in via proton symport | H+ [extracellular] + 3'-UMP [extracellular] → H+ [cytoplasm] + 3'-UMP [cytoplasm] | several | - | - | -
3'-UMP transport in via proton symport (reversible) | H+ [cytoplasm] + 3'-UMP [cytoplasm] → H+ [extracellular] + 3'-UMP [extracellular] | several | - | - | -
Gly-Met transport via proton symport | H+ [extracellular] + Gly-Met [extracellular] → H+ [cytoplasm] + Gly-Met [cytoplasm] | several | - | A0A1G4M6H7_LACFM or A0A1G4M815_LACFM or A0A1G4M7C3_LACFM or A0A1G4M6K4_LACFM or A0A1G4MEJ1_LACFM | -
Gly-Met transport via proton symport | H+ [cytoplasm] + Gly-Met [cytoplasm] → H+ [vacuole] + Gly-Met [vacuole] | several | - | - | -
dipeptidase | H2O + Gly-Met → L-methionine + L-glycine | vacuole | 3.4.13.18 | - | -
Gly-Met transport via proton symport (reversible) | H+ [vacuole] + Gly-Met [vacuole] → H+ [cytoplasm] + Gly-Met [cytoplasm] | several | - | - | -
Gly-Met transport via proton symport (reversible) | H+ [cytoplasm] + Gly-Met [cytoplasm] → H+ [extracellular] + Gly-Met [extracellular] | several | - | A0A1G4M6H7_LACFM or A0A1G4M815_LACFM or A0A1G4M7C3_LACFM or A0A1G4M6K4_LACFM or A0A1G4MEJ1_LACFM | -
R07420 | N-phosphocreatine → phosphate + creatinine | cytoplasm | - | - | -
creatinine transport (reversible) | H+ [cytoplasm] + creatinine [cytoplasm] → H+ [extracellular] + creatinine [extracellular] | several | - | - | -
creatinine transport | H+ [extracellular] + creatinine [extracellular] → H+ [cytoplasm] + creatinine [cytoplasm] | several | - | - | -
N-phosphocreatine transport | H+ [extracellular] + N-phosphocreatine [extracellular] → H+ [cytoplasm] + N-phosphocreatine [cytoplasm] | several | - | - | -
N-phosphocreatine transport (reversible) | H+ [cytoplasm] + N-phosphocreatine [cytoplasm] → H+ [extracellular] + N-phosphocreatine [extracellular] | several | - | - | -
acid phosphatase / phosphotransferase | H2O + O(4)-phospho-L-tyrosine → L-tyrosine + phosphate | cytoplasm | - | - | -
Tripolyphosphate transport in via proton symport | H+ [extracellular] + triphosphate [extracellular] → H+ [cytoplasm] + triphosphate [cytoplasm] | several | - | - | -
Tripolyphosphate transport in via proton symport (reversible) | H+ [cytoplasm] + triphosphate [cytoplasm] → H+ [extracellular] + triphosphate [extracellular] | several | - | - | -
Triphosphate phosphohydrolase (arm) | H2O + triphosphate → pmet_r_4403 | cytoplasm | - | A0A1G4M685_LACFM or A0A1G4MFT3_LACFM | -
alkaline phosphatase | H2O + cytidine 2'-phosphate → cytidine + phosphate | cytoplasm | 3.1.3.- | - | -
Cytidine- 2'- Monophosphate transport in via proton symport | H+ [extracellular] + cytidine 2'-phosphate [extracellular] → H+ [cytoplasm] + cytidine 2'-phosphate [cytoplasm] | several | - | - | -
Cytidine- 2'- Monophosphate transport in via proton symport (reversible) | H+ [cytoplasm] + cytidine 2'-phosphate [cytoplasm] → H+ [extracellular] + cytidine 2'-phosphate [extracellular] | several | - | - | -
cyclic phosphodiesterase | H2O + 2',3'-cyclic UMP → H+ + uridine 2'-phosphate | cytoplasm | 3.1.4.37 | - | -
2',3'-Cyclic UMP transport in via proton symport | H+ [extracellular] + 2',3'-cyclic UMP [extracellular] → H+ [cytoplasm] + 2',3'-cyclic UMP [cytoplasm] | several | - | - | -
2',3'-Cyclic UMP transport in via proton symport (reversible) | H+ [cytoplasm] + 2',3'-cyclic UMP [cytoplasm] → H+ [extracellular] + 2',3'-cyclic UMP [extracellular] | several | - | - | -
3-Sulfino-L-alanine 4-carboxy-lyase | H2O + 3-sulfino-L-alanine → L-alanine + sulphite | cytoplasm | 3.13.1.- | - | -
3-Sulfino-L-alanine transport via proton antiport | H+ [extracellular] + 3-sulfino-L-alanine [extracellular] → H+ [cytoplasm] + 3-sulfino-L-alanine [cytoplasm] | several | - | - | -
3-Sulfino-L-alanine transport via proton antiport (reversible) | H+ [cytoplasm] + 3-sulfino-L-alanine [cytoplasm] → H+ [extracellular] + 3-sulfino-L-alanine [extracellular] | several | - | - | -
adenosine 3'-phosphate phosphohydrolase | H2O + 3'-AMP → adenosine + phosphate | cytoplasm | 3.1.3.6 | - | -
3AMP transport via diffusion (extracellular to periplasm) | 3'-AMP [extracellular] → 3'-AMP [cytoplasm] | several | - | - | -
3AMP transport via diffusion (extracellular to periplasm) (reversible) | 3'-AMP [cytoplasm] → 3'-AMP [extracellular] | several | - | - | -
alpha-glucosidase | H2O + 6-O-alpha-D-glucopyranosyl-D-fructofuranose → D-fructose + D-glucose | cytoplasm | 3.2.1.20 | - | -
Palatinose transport in via proton symport | H+ [extracellular] + 6-O-alpha-D-glucopyranosyl-D-fructofuranose [extracellular] → H+ [cytoplasm] + 6-O-alpha-D-glucopyranosyl-D-fructofuranose [cytoplasm] | several | - | - | -
Palatinose transport in via proton symport (reversible) | H+ [cytoplasm] + 6-O-alpha-D-glucopyranosyl-D-fructofuranose [cytoplasm] → H+ [extracellular] + 6-O-alpha-D-glucopyranosyl-D-fructofuranose [extracellular] | several | - | - | -
5-Dehydro-D-gluconate transport via proton symport | H+ [extracellular] + 5-dehydro-D-gluconate [extracellular] → H+ [cytoplasm] + 5-dehydro-D-gluconate [cytoplasm] | several | - | - | -
5-Dehydro-D-gluconate transport via proton symport (reversible) | H+ [cytoplasm] + 5-dehydro-D-gluconate [cytoplasm] → H+ [extracellular] + 5-dehydro-D-gluconate [extracellular] | several | - | - | -
dipeptidase | H2O + Ala-Asp → L-aspartate + L-alanine | vacuole | 3.4.13.18 | - | -
ala-L-asp-L transport via proton symport | H+ [extracellular] + Ala-Asp [extracellular] → H+ [cytoplasm] + Ala-Asp [cytoplasm] | several | - | A0A1G4M6H7_LACFM or A0A1G4M815_LACFM or A0A1G4M7C3_LACFM or A0A1G4M6K4_LACFM or A0A1G4MEJ1_LACFM | -
ala-L-asp-L transport via proton symport | H+ [cytoplasm] + Ala-Asp [cytoplasm] → H+ [vacuole] + Ala-Asp [vacuole] | several | - | - | -
ala-L-asp-L transport via proton symport (reversible) | H+ [vacuole] + Ala-Asp [vacuole] → H+ [cytoplasm] + Ala-Asp [cytoplasm] | several | - | - | -
ala-L-asp-L transport via proton symport (reversible) | H+ [cytoplasm] + Ala-Asp [cytoplasm] → H+ [extracellular] + Ala-Asp [extracellular] | several | - | A0A1G4M6H7_LACFM or A0A1G4M815_LACFM or A0A1G4M7C3_LACFM or A0A1G4M6K4_LACFM or A0A1G4MEJ1_LACFM | -
cyclic phosphodiesterase | H2O + 2',3'-cyclic CMP → H+ + cytidine 2'-phosphate | cytoplasm | 3.1.4.37 | - | -
2',3'-Cyclic CMP transport in via proton symport | H+ [extracellular] + 2',3'-cyclic CMP [extracellular] → H+ [cytoplasm] + 2',3'-cyclic CMP [cytoplasm] | several | - | - | -
2',3'-Cyclic CMP transport in via proton symport (reversible) | H+ [cytoplasm] + 2',3'-cyclic CMP [cytoplasm] → H+ [extracellular] + 2',3'-cyclic CMP [extracellular] | several | - | - | -
ATP:D-tagatose 6-phosphotransferase | ATP + D-tagatose → ADP + H+ + D-tagatofuranose 6-phosphate | cytoplasm | 2.7.1.101 | - | -
D-tagatose uptake via diffusion | D-tagatose [extracellular] → D-tagatose [cytoplasm] | several | - | A0A1G4MC24_LACFM or A0A1G4MC24_LACFM or Lachancea_fermentati@Seq_2144 or Lachancea_fermentati@Seq_470 or A0A1G4MC24_LACFM or A0A1G4MBI6_LACFM | -
D-tagatose uptake via diffusion (reversible) | D-tagatose [cytoplasm] → D-tagatose [extracellular] | several | - | A0A1G4MC24_LACFM or A0A1G4MC24_LACFM or Lachancea_fermentati@Seq_2144 or Lachancea_fermentati@Seq_470 or A0A1G4MC24_LACFM or A0A1G4MBI6_LACFM | -
Ala-Gln transport via proton symport | H+ [extracellular] + Ala-Gln [extracellular] → H+ [cytoplasm] + Ala-Gln [cytoplasm] | several | - | A0A1G4M6H7_LACFM or A0A1G4M815_LACFM or A0A1G4M7C3_LACFM or A0A1G4M6K4_LACFM or A0A1G4MEJ1_LACFM | -
Ala-Gln transport via proton symport | H+ [cytoplasm] + Ala-Gln [cytoplasm] → H+ [vacuole] + Ala-Gln [vacuole] | several | - | - | -
cytosol nonspecific dipeptidase | H2O + Ala-Gln → L-glutamine + L-alanine | vacuole | 3.4.13.18 | - | -
Ala-Gln transport via proton symport (reversible) | H+ [vacuole] + Ala-Gln [vacuole] → H+ [cytoplasm] + Ala-Gln [cytoplasm] | several | - | - | -
Ala-Gln transport via proton symport (reversible) | H+ [cytoplasm] + Ala-Gln [cytoplasm] → H+ [extracellular] + Ala-Gln [extracellular] | several | - | A0A1G4M6H7_LACFM or A0A1G4M815_LACFM or A0A1G4M7C3_LACFM or A0A1G4M6K4_LACFM or A0A1G4MEJ1_LACFM | -
L-alanyl-L-glutamate transport in via proton symport | H+ [cytoplasm] + Ala-Glu [cytoplasm] → H+ [vacuole] + Ala-Glu [vacuole] | several | - | - | -
L-alanyl-gamma-L-glutamate peptidase | H2O + Ala-Glu → L-glutamate + L-alanine | vacuole | 3.4.13.18 | - | -
L-alanyl-L-glutamate transport in via proton symport (reversible) | H+ [vacuole] + Ala-Glu [vacuole] → H+ [cytoplasm] + Ala-Glu [cytoplasm] | several | - | - | -
L-alanyl-L-glutamate transport in via proton symport (reversible) | H+ [cytoplasm] + Ala-Glu [cytoplasm] → H+ [extracellular] + Ala-Glu [extracellular] | several | - | A0A1G4M6H7_LACFM or A0A1G4M815_LACFM or A0A1G4M7C3_LACFM or A0A1G4M6K4_LACFM or A0A1G4MEJ1_LACFM | -
L-alanyl-L-glutamate transport in via proton symport | H+ [extracellular] + Ala-Glu [extracellular] → H+ [cytoplasm] + Ala-Glu [cytoplasm] | several | - | A0A1G4M6H7_LACFM or A0A1G4M815_LACFM or A0A1G4M7C3_LACFM or A0A1G4M6K4_LACFM or A0A1G4MEJ1_LACFM | -
Ala-Thr transport via proton symport | H+ [cytoplasm] + Ala-Thr [cytoplasm] → H+ [vacuole] + Ala-Thr [vacuole] | several | - | - | -
Cytosol non-specific dipeptidase | H2O + Ala-Thr → L-alanine + L-threonine | vacuole | 3.4.13.18 | - | -
Ala-Thr transport via proton symport (reversible) | H+ [vacuole] + Ala-Thr [vacuole] → H+ [cytoplasm] + Ala-Thr [cytoplasm] | several | - | - | -
Ala-Thr transport via proton symport (extracellular to cytosol) (reversible) | H+ [cytoplasm] + Ala-Thr [cytoplasm] → H+ [extracellular] + Ala-Thr [extracellular] | several | - | A0A1G4M6H7_LACFM or A0A1G4M815_LACFM or A0A1G4M7C3_LACFM or A0A1G4M6K4_LACFM or A0A1G4MEJ1_LACFM | -
Ala-Thr transport via proton symport (extracellular to cytosol) | H+ [extracellular] + Ala-Thr [extracellular] → H+ [cytoplasm] + Ala-Thr [cytoplasm] | several | - | A0A1G4M6H7_LACFM or A0A1G4M815_LACFM or A0A1G4M7C3_LACFM or A0A1G4M6K4_LACFM or A0A1G4MEJ1_LACFM | -
Gly-Asn transport via proton symport (extracellular to cytosol) | H+ [extracellular] + Gly-Asn [extracellular] → H+ [cytoplasm] + Gly-Asn [cytoplasm] | several | - | A0A1G4M6H7_LACFM or A0A1G4M815_LACFM or A0A1G4M7C3_LACFM or A0A1G4M6K4_LACFM or A0A1G4MEJ1_LACFM | -
Gly-Asn transport via proton symport | H+ [cytoplasm] + Gly-Asn [cytoplasm] → H+ [vacuole] + Gly-Asn [vacuole] | several | - | - | -
Cytosol non-specific dipeptidase | H2O + Gly-Asn → L-asparagine + L-glycine | vacuole | 3.4.13.18 | - | -
Gly-Asn transport via proton symport (reversible) | H+ [vacuole] + Gly-Asn [vacuole] → H+ [cytoplasm] + Gly-Asn [cytoplasm] | several | - | - | -
Gly-Asn transport via proton symport (extracellular to cytosol) (reversible) | H+ [cytoplasm] + Gly-Asn [cytoplasm] → H+ [extracellular] + Gly-Asn [extracellular] | several | - | A0A1G4M6H7_LACFM or A0A1G4M815_LACFM or A0A1G4M7C3_LACFM or A0A1G4M6K4_LACFM or A0A1G4MEJ1_LACFM | -
glycerol 1-phosphate transport | glycerol 1-phosphate [extracellular] → glycerol 1-phosphate [cytoplasm] | several | - | - | -
glycerol-1-phosphate phosphohydrolase | H2O + glycerol 1-phosphate → glycerol + phosphate | cytoplasm | - | A0A1G4M6M9_LACFM or A0A1G4M7S9_LACFM | -
glycerol 1-phosphate transport (reversible) | glycerol 1-phosphate [cytoplasm] → glycerol 1-phosphate [extracellular] | several | - | - | -
L-cysteate bisulfite-lyase (deaminating) | H2O + L-cysteate → ammonium + pyruvate + sulphite | cytoplasm | 4.4.1.25 | - | -
cyclic phosphodiesterase | H2O + 2',3'-cyclic GMP → H+ + guanosine 2'-monophosphate | cytoplasm | 3.1.4.37 | - | -
deoxynucleotide 3'-phosphatase | H2O + thymidine 3'-monophosphate → phosphate + thymidine | cytoplasm | 3.1.3.34 | - | -
Cytosol non-specific dipeptidase | H2O + Ala-His → L-histidine + L-alanine | vacuole | 3.4.13.18 | - | -
Cytosol non-specific dipeptidase | H2O + Gly-Gln → L-glutamine + L-glycine | vacuole | 3.4.13.18 | - | -
L-Cysteate transport via proton symport | H+ [extracellular] + L-cysteate [extracellular] → H+ [cytoplasm] + L-cysteate [cytoplasm] | several | - | - | -
L-Cysteate transport via proton symport (reversible) | H+ [cytoplasm] + L-cysteate [cytoplasm] → H+ [extracellular] + L-cysteate [extracellular] | several | - | - | -
2-Hydroxyethanesulfonate transport via proton symport | H+ [extracellular] + 2-hydroxyethane-1-sulfonate [extracellular] → H+ [cytoplasm] + 2-hydroxyethane-1-sulfonate [cytoplasm] | several | - | - | -
2-Hydroxyethanesulfonate transport via proton symport (reversible) | H+ [cytoplasm] + 2-hydroxyethane-1-sulfonate [cytoplasm] → H+ [extracellular] + 2-hydroxyethane-1-sulfonate [extracellular] | several | - | - | -
Gly-Gln transport via proton symport | H+ [extracellular] + Gly-Gln [extracellular] → H+ [cytoplasm] + Gly-Gln [cytoplasm] | several | - | A0A1G4M6H7_LACFM or A0A1G4M815_LACFM or A0A1G4M7C3_LACFM or A0A1G4M6K4_LACFM or A0A1G4MEJ1_LACFM | -
Gly-Gln transport via proton symport | H+ [cytoplasm] + Gly-Gln [cytoplasm] → H+ [vacuole] + Gly-Gln [vacuole] | several | - | - | -
Gly-Gln transport via proton symport (reversible) | H+ [vacuole] + Gly-Gln [vacuole] → H+ [cytoplasm] + Gly-Gln [cytoplasm] | several | - | - | -
Gly-Gln transport via proton symport (reversible) | H+ [cytoplasm] + Gly-Gln [cytoplasm] → H+ [extracellular] + Gly-Gln [extracellular] | several | - | A0A1G4M6H7_LACFM or A0A1G4M815_LACFM or A0A1G4M7C3_LACFM or A0A1G4M6K4_LACFM or A0A1G4MEJ1_LACFM | -
Phosphotyrosine transport via proton symport | H+ [extracellular] + O(4)-phospho-L-tyrosine [extracellular] → H+ [cytoplasm] + O(4)-phospho-L-tyrosine [cytoplasm] | several | - | - | -
Phosphotyrosine transport via proton symport (reversible) | H+ [cytoplasm] + O(4)-phospho-L-tyrosine [cytoplasm] → H+ [extracellular] + O(4)-phospho-L-tyrosine [extracellular] | several | - | - | -
Ala-His transport via proton symport | H+ [extracellular] + Ala-His [extracellular] → H+ [cytoplasm] + Ala-His [cytoplasm] | several | - | A0A1G4M6H7_LACFM or A0A1G4M815_LACFM or A0A1G4M7C3_LACFM or A0A1G4M6K4_LACFM or A0A1G4MEJ1_LACFM | -
Ala-His transport via proton symport | H+ [cytoplasm] + Ala-His [cytoplasm] → H+ [vacuole] + Ala-His [vacuole] | several | - | - | -
Ala-His transport via proton symport (reversible) | H+ [vacuole] + Ala-His [vacuole] → H+ [cytoplasm] + Ala-His [cytoplasm] | several | - | - | -
Ala-His transport via proton symport (reversible) | H+ [cytoplasm] + Ala-His [cytoplasm] → H+ [extracellular] + Ala-His [extracellular] | several | - | A0A1G4M6H7_LACFM or A0A1G4M815_LACFM or A0A1G4M7C3_LACFM or A0A1G4M6K4_LACFM or A0A1G4MEJ1_LACFM | -
thymidine 3-monophosphate transport | thymidine 3'-monophosphate [extracellular] → thymidine 3'-monophosphate [cytoplasm] | several | - | - | -
thymidine 3-monophosphate transport (reversible) | thymidine 3'-monophosphate [cytoplasm] → thymidine 3'-monophosphate [extracellular] | several | - | - | -
thymidine 5-monophosphate transport | thymidine 5'-monophosphate [extracellular] → thymidine 5'-monophosphate [cytoplasm] | several | - | - | -
nucleotide-specific phosphatase (thymidine 5'-monophosphate) | H2O + thymidine 5'-monophosphate → phosphate + thymidine | cytoplasm | - | - | -
thymidine 5-monophosphate transport (reversible) | thymidine 5'-monophosphate [cytoplasm] → thymidine 5'-monophosphate [extracellular] | several | - | - | -
Gly-Glu transport via proton symport (extracellular to cytosol) | H+ [extracellular] + Gly-Glu [extracellular] → H+ [cytoplasm] + Gly-Glu [cytoplasm] | several | - | A0A1G4M6H7_LACFM or A0A1G4M815_LACFM or A0A1G4M7C3_LACFM or A0A1G4M6K4_LACFM or A0A1G4MEJ1_LACFM | -
Gly-Glu transport via proton symport (cytosol to vacuole) | H+ [cytoplasm] + Gly-Glu [cytoplasm] → H+ [vacuole] + Gly-Glu [vacuole] | several | - | - | -
cytosol nonspecific dipeptidase | H2O + Gly-Glu → L-glutamate + L-glycine | vacuole | 3.4.13.18 | - | -
Gly-Glu transport via proton symport (cytosol to vacuole) (reversible) | H+ [vacuole] + Gly-Glu [vacuole] → H+ [cytoplasm] + Gly-Glu [cytoplasm] | several | - | - | -
Gly-Glu transport via proton symport (extracellular to cytosol) (reversible) | H+ [cytoplasm] + Gly-Glu [cytoplasm] → H+ [extracellular] + Gly-Glu [extracellular] | several | - | A0A1G4M6H7_LACFM or A0A1G4M815_LACFM or A0A1G4M7C3_LACFM or A0A1G4M6K4_LACFM or A0A1G4MEJ1_LACFM | -
23cGMP transport via diffusion (extracellular to periplasm) | 2',3'-cyclic GMP [extracellular] → 2',3'-cyclic GMP [cytoplasm] | several | - | - | -
23cGMP transport via diffusion (extracellular to periplasm) (reversible) | 2',3'-cyclic GMP [cytoplasm] → 2',3'-cyclic GMP [extracellular] | several | - | - | -
D-Glycerate 2-phosphate transport in/out via proton symport | H+ [extracellular] + 2-phospho-D-glyceric acid [extracellular] → 2-phospho-D-glyceric acid [cytoplasm] + H+ [cytoplasm] | several | - | - | -
D-Glycerate 2-phosphate transport in/out via proton symport (reversible) | 2-phospho-D-glyceric acid [cytoplasm] + H+ [cytoplasm] → H+ [extracellular] + 2-phospho-D-glyceric acid [extracellular] | several | - | - | -
3-Phospho-D-glycerate transport in/out via proton symport | H+ [extracellular] + 3-phosphonato-D-glycerate(3-) [extracellular] → 3-phosphonato-D-glycerate(3-) [cytoplasm] + H+ [cytoplasm] | several | - | - | -
3-Phospho-D-glycerate transport in/out via proton symport (reversible) | 3-phosphonato-D-glycerate(3-) [cytoplasm] + H+ [cytoplasm] → H+ [extracellular] + 3-phosphonato-D-glycerate(3-) [extracellular] | several | - | - | -
D-glucose 1-phosphate transport via diffusion | D-glucose 1-phosphate [extracellular] → D-glucose 1-phosphate [cytoplasm] | several | - | - | -
D-glucose 1-phosphate transport via diffusion (reversible) | D-glucose 1-phosphate [cytoplasm] → D-glucose 1-phosphate [extracellular] | several | - | - | -
carbamoyl phosphate nuclear transport via diffusion | carbamoyl phosphate [extracellular] → carbamoyl phosphate [cytoplasm] | several | - | - | -
carbamoyl phosphate nuclear transport via diffusion (reversible) | carbamoyl phosphate [cytoplasm] → carbamoyl phosphate [extracellular] | several | - | - | -
O-Phospho-L-serine transport in via proton symport | H+ [extracellular] + 3-phospho-serine [extracellular] → 3-phospho-serine [cytoplasm] + H+ [cytoplasm] | several | - | - | -
O-Phospho-L-serine transport in via proton symport (reversible) | 3-phospho-serine [cytoplasm] + H+ [cytoplasm] → H+ [extracellular] + 3-phospho-serine [extracellular] | several | - | - | -
MAN1P transport in/out via proton symport | H+ [extracellular] + D-mannose 1-phosphate [extracellular] → D-mannose 1-phosphate [cytoplasm] + H+ [cytoplasm] | several | - | - | -
MAN1P transport in/out via proton symport (reversible) | D-mannose 1-phosphate [cytoplasm] + H+ [cytoplasm] → H+ [extracellular] + D-mannose 1-phosphate [extracellular] | several | - | - | -
Choline phosphate intracellular transport | choline phosphate [extracellular] → choline phosphate [cytoplasm] | several | - | - | -
Choline phosphate intracellular transport (reversible) | choline phosphate [cytoplasm] → choline phosphate [extracellular] | several | - | - | -
23cAMP transport via diffusion (extracellular to periplasm) | 2',3'-cyclic AMP [extracellular] → 2',3'-cyclic AMP [cytoplasm] | several | - | - | -
23cAMP transport via diffusion (extracellular to periplasm) (reversible) | 2',3'-cyclic AMP [cytoplasm] → 2',3'-cyclic AMP [extracellular] | several | - | - | -
D-glucosamine transport via diffusion (extracellular to periplasm) | D-Glucosamine [extracellular] → D-Glucosamine [cytoplasm] | several | - | - | -
D-glucosamine transport via diffusion (extracellular to periplasm) (reversible) | D-Glucosamine [cytoplasm] → D-Glucosamine [extracellular] | several | - | - | -
2-deoxy-D-ribose transport | 2-deoxy-D-ribose [extracellular] → 2-deoxy-D-ribose [cytoplasm] | several | - | A0A1G4MC24_LACFM or A0A1G4MC24_LACFM or Lachancea_fermentati@Seq_2144 or Lachancea_fermentati@Seq_470 or A0A1G4MC24_LACFM or A0A1G4MBI6_LACFM | -
2-deoxy-D-ribose transport (reversible) | 2-deoxy-D-ribose [cytoplasm] → 2-deoxy-D-ribose [extracellular] | several | - | A0A1G4MC24_LACFM or A0A1G4MC24_LACFM or Lachancea_fermentati@Seq_2144 or Lachancea_fermentati@Seq_470 or A0A1G4MC24_LACFM or A0A1G4MBI6_LACFM | -
L-Citrulline transport in via proton symport | H+ [extracellular] + L-citrulline [extracellular] → H+ [cytoplasm] + L-citrulline [cytoplasm] | several | - | A0A1G4M8R7_LACFM or A0A1G4MGP2_LACFM or A0A1G4MCW1_LACFM or A0A1G4MHF7_LACFM or A0A1G4M725_LACFM | -
L-Citrulline transport in via proton symport (reversible) | H+ [cytoplasm] + L-citrulline [cytoplasm] → H+ [extracellular] + L-citrulline [extracellular] | several | - | A0A1G4M8R7_LACFM or A0A1G4MGP2_LACFM or A0A1G4MCW1_LACFM or A0A1G4MHF7_LACFM or A0A1G4M725_LACFM | -
Dihydroxyacetone transport via facilitated diffusion | glycerone [extracellular] → glycerone [cytoplasm] | several | - | - | -
Dihydroxyacetone transport via facilitated diffusion (reversible) | glycerone [cytoplasm] → glycerone [extracellular] | several | - | - | -
N-acetyl-L-glutamate transport | N-acetyl-L-glutamate [extracellular] → N-acetyl-L-glutamate [cytoplasm] | several | - | - | -
N-acetyl-L-glutamate transport | N-acetyl-L-glutamate [cytoplasm] → N-acetyl-L-glutamate [mitochondrion] | several | - | - | -
N-acetyl-L-glutamate transport (reversible) | N-acetyl-L-glutamate [mitochondrion] → N-acetyl-L-glutamate [cytoplasm] | several | - | - | -
N-acetyl-L-glutamate transport (reversible) | N-acetyl-L-glutamate [cytoplasm] → N-acetyl-L-glutamate [extracellular] | several | - | - | -
Lipoamide transport via proton symport | H+ [extracellular] + lipoamide [extracellular] → H+ [cytoplasm] + lipoamide [cytoplasm] | several | - | - | -
Lipoamide transport via proton symport (reversible) | H+ [cytoplasm] + lipoamide [cytoplasm] → H+ [extracellular] + lipoamide [extracellular] | several | - | - | -
L-methionine S-oxide transport via diffusion (extracellular) | L-Methionine S-oxide [extracellular] → L-Methionine S-oxide [cytoplasm] | several | - | - | -
L-methionine S-oxide transport via diffusion (extracellular) (reversible) | L-Methionine S-oxide [cytoplasm] → L-Methionine S-oxide [extracellular] | several | - | - | -
Acetoacetate transport via diffusion | acetoacetate [extracellular] → acetoacetate [cytoplasm] | several | - | A0A1G4MJG5_LACFM or A0A1G4MDT6_LACFM | -
Acetoacetate transport via diffusion (reversible) | acetoacetate [cytoplasm] → acetoacetate [extracellular] | several | - | A0A1G4MJG5_LACFM or A0A1G4MDT6_LACFM | -
palmitoyl-CoA hydrolase | H2O + trans-2,cis-9-octadecadienoyl-CoA → CoA + H+ + (9Z,12Z)-octadecadienoate | cytoplasm | 3.1.2.-, 3.1.2.2 | - | -
long-chain-fatty-acid---CoA ligase | ATP + CoA + (9Z,12Z)-octadecadienoate → AMP + diphosphate + trans-2,cis-9-octadecadienoyl-CoA | cytoplasm | 6.2.1.3 | - | -
Ca(2+) transport | H+ [extracellular] + Ca(2+) [extracellular] → H+ [cytoplasm] + Ca(2+) [cytoplasm] | several | - | A0A1G4MJ21_LACFM | -
Ca(2+) transport (reversible) | H+ [cytoplasm] + Ca(2+) [cytoplasm] → H+ [extracellular] + Ca(2+) [extracellular] | several | - | A0A1G4MJ21_LACFM | -
Cu2(+) transport | H+ [extracellular] + Cu2(+) [extracellular] → H+ [cytoplasm] + Cu2(+) [cytoplasm] | several | - | A0A1G4MJ21_LACFM | -
Cu2(+) transport (reversible) | H+ [cytoplasm] + Cu2(+) [cytoplasm] → H+ [extracellular] + Cu2(+) [extracellular] | several | - | A0A1G4MJ21_LACFM | -
3-(4-hydroxyphenyl)pyruvate transport | 3-(4-hydroxyphenyl)pyruvate [cytoplasm] + H+ [cytoplasm] → 3-(4-hydroxyphenyl)pyruvate [peroxisome] + H+ [peroxisome] | several | - | - | -
3-(4-hydroxyphenyl)pyruvate transport (reversible) | 3-(4-hydroxyphenyl)pyruvate [peroxisome] + H+ [peroxisome] → 3-(4-hydroxyphenyl)pyruvate [cytoplasm] + H+ [cytoplasm] | several | - | - | -
cellobiose glucohydrolase | H2O + beta-cellobiose → 2 beta-D-Glucose | cytoplasm | 1.3.1.21 | A0A1G4MCR0_LACFM | -
cellobiose glucohydrolase (reversible) | 2 beta-D-Glucose → H2O + beta-cellobiose | cytoplasm | 1.3.1.21 | A0A1G4MCR0_LACFM | -
MNXR96760 | beta-cellobiose [cytoplasm] → beta-cellobiose [extracellular] | several | - | - | -
MNXR96760 (reversible) | beta-cellobiose [extracellular] → beta-cellobiose [cytoplasm] | several | - | - | -
DH:phylloquinone oxidoreductase | H+ + NADH + phylloquinone → NAD + phylloquinol | cytoplasm | 1.14.14.1 | A0A1G4ML55_LACFM | -
DH:phylloquinone oxidoreductase (reversible) | NAD + phylloquinol → H+ + NADH + phylloquinone | cytoplasm | 1.14.14.1 | A0A1G4ML55_LACFM | -
"(1R,2S)-naphthalene 1,2-oxide hydrolase" | H2O + (1R,2S)-naphthalene 1,2-oxide → 1,2-dihydronaphthalene-1,2-diol | cytoplasm | 1.1.1.157 | A0A1G4M6Z1_LACFM or A0A1G4M9R6_LACFM | -
"(1R,2S)-naphthalene 1,2-oxide hydrolase" (reversible) | 1,2-dihydronaphthalene-1,2-diol → H2O + (1R,2S)-naphthalene 1,2-oxide | cytoplasm | 1.1.1.157 | A0A1G4M6Z1_LACFM or A0A1G4M9R6_LACFM | -
"(1S,2R)-naphthalene 1,2-oxide hydrolase" (reversible) | 1,2-dihydronaphthalene-1,2-diol → H2O + (1S,2R)-Naphthalene 1,2-oxide | cytoplasm | 3.3.2.9 | A0A1G4M6Z1_LACFM or A0A1G4M9R6_LACFM | -
"(1S,2R)-naphthalene 1,2-oxide hydrolase" | H2O + (1S,2R)-Naphthalene 1,2-oxide → 1,2-dihydronaphthalene-1,2-diol | cytoplasm | 3.3.2.9 | A0A1G4M6Z1_LACFM or A0A1G4M9R6_LACFM | -
"benzo[a]pyrene-7,8-oxide hydrolase" | H2O + Benzo[a]pyrene-7,8-oxide → Benzo[a]pyrene-7,8-diol | cytoplasm | 3.3.2.9 | A0A1G4M6Z1_LACFM or A0A1G4M9R6_LACFM | -
"benzo[a]pyrene-7,8-oxide hydrolase" (reversible) | Benzo[a]pyrene-7,8-diol → H2O + Benzo[a]pyrene-7,8-oxide | cytoplasm | 3.3.2.9 | A0A1G4M6Z1_LACFM or A0A1G4M9R6_LACFM | -
microsomal epoxide hydrolase | H2O + 1a,11b-Dihydro-4,9-dimethylbenz[a]anthra[3,4-b]oxirene → trans-3,4-Dihydro-3,4-dihydroxy-7,12-dimethylbenz[a]anthracene | cytoplasm | 3.3.2.9 | A0A1G4M6Z1_LACFM or A0A1G4M9R6_LACFM | -
microsomal epoxide hydrolase (reversible) | trans-3,4-Dihydro-3,4-dihydroxy-7,12-dimethylbenz[a]anthracene → H2O + 1a,11b-Dihydro-4,9-dimethylbenz[a]anthra[3,4-b]oxirene | cytoplasm | 3.3.2.9 | A0A1G4M6Z1_LACFM or A0A1G4M9R6_LACFM | -
MNXR121148 | H+ + NADH + D-erythrulose → NAD + erythritol | cytoplasm | - | A0A1G4ME45_LACFM or A0A1G4MIQ7_LACFM | -
TRANS-RXNAVI-26524.ce.brachyexp.ERYTHRITOL_ERYTHRITOL | H+ [cytoplasm] + erythritol [cytoplasm] → H+ [extracellular] + erythritol [extracellular] | several | - | - | -
TRANS-RXNAVI-26524.ce.brachyexp.ERYTHRITOL_ERYTHRITOL (reversible) | H+ [extracellular] + erythritol [extracellular] → H+ [cytoplasm] + erythritol [cytoplasm] | several | - | - | -
MNXR121148 (reversible) | NAD + erythritol → H+ + NADH + D-erythrulose | cytoplasm | - | A0A1G4ME45_LACFM or A0A1G4MIQ7_LACFM | -
ATP:D-erythrulose 4-phosphotransferase | ATP + D-erythrulose → ADP + H+ + D-erythrulose 4-phosphate | cytoplasm | 2.7.1.210 | A0A1G4M6C9_LACFM | -
MNXR118188 | H+ + NADPH + oxygen + ethylamine → acetaldehyde + ammonium + H2O + NADP(+) | cytoplasm | - | - | -
Ethylamine transport in via proton symport | H+ [cytoplasm] + ethylamine [cytoplasm] → H+ [extracellular] + ethylamine [extracellular] | several | - | - | -
Ethylamine transport in via proton symport (reversible) | H+ [extracellular] + ethylamine [extracellular] → H+ [cytoplasm] + ethylamine [cytoplasm] | several | - | - | -
nitrate transport via diffusion (extracellular to periplasm) | nitrate [cytoplasm] → nitrate [extracellular] | several | - | - | -
nitrate transport via diffusion (extracellular to periplasm) (reversible) | nitrate [extracellular] → nitrate [cytoplasm] | several | - | - | -
Propane-1,2-diol transport via proton symport | H+ [cytoplasm] + propane-1,2-diol [cytoplasm] → H+ [extracellular] + propane-1,2-diol [extracellular] | several | - | - | -
Propane-1,2-diol transport via proton symport (reversible) | H+ [extracellular] + propane-1,2-diol [extracellular] → H+ [cytoplasm] + propane-1,2-diol [cytoplasm] | several | - | - | -
TRANS-RXN-24.cp | H+ [cytoplasm] + lactose [cytoplasm] → H+ [extracellular] + lactose [extracellular] | several | - | - | -
TRANS-RXN-24.cp (reversible) | H+ [extracellular] + lactose [extracellular] → H+ [cytoplasm] + lactose [cytoplasm] | several | - | - | -
D-gluconate:NADP+ 2-oxidoreductase | H+ + NADPH + 2-dehydro-D-gluconate → NADP(+) + D-gluconate | cytoplasm | 1.1.1.215 | - | -
2-ketogluconate transporter | H+ [cytoplasm] + 2-dehydro-D-gluconate [cytoplasm] → H+ [extracellular] + 2-dehydro-D-gluconate [extracellular] | several | - | - | -
2-ketogluconate transporter (reversible) | H+ [extracellular] + 2-dehydro-D-gluconate [extracellular] → H+ [cytoplasm] + 2-dehydro-D-gluconate [cytoplasm] | several | - | - | -
MNXR117337 | NAD + galactitol → H+ + NADH + L-xylo-3-hexulose | cytoplasm | 1.1.1.12 | A0A1G4M799_LACFM | -
MNXR117337 (reversible) | H+ + NADH + L-xylo-3-hexulose → NAD + galactitol | cytoplasm | 1.1.1.12 | A0A1G4M799_LACFM | -